Nucleotide excision repair - Chitinimonas koreensis
KEGG pathway cks03420
Organism: Chitinimonas koreensis (Prokaryotes > Bacteria > Betaproteobacteria > Chitinimonas)
Derived from the reference map by orthology, which does not show that the pathway is active here.
Class: Genetic Information Processing > Replication and repair

Genes
* uvrA (H9L41_19655): excinuclease ABC subunit UvrA [K03701]
* uvrB (H9L41_14625): excinuclease ABC subunit UvrB [K03702]
* uvrC (H9L41_11290): excinuclease ABC subunit UvrC [K03703]
* H9L41_00235: UvrD-helicase domain-containing protein [K03657; EC 5.6.2.4]
* polA (H9L41_01715): DNA polymerase I [K02335; EC 2.7.7.7]
